Heme biosynthesis in Fervidibacillus albus MEBiC13591

Genome GCF_026547225.1 (Bacilli); 11 of 14 orthologous groups present.

- GlnS, Glutamyl-tRNA synthetase (COG0008; EC 6.1.1.17): OE104_RS12990 (WP_275417234.1, 484 aa)
  tRNA(Glu) + L-glutamate + ATP = L-glutamyl-tRNA(Glu) + AMP + diphosphate
- HemA, Glutamyl-tRNA reductase (COG0373; EC 1.2.1.70): OE104_RS02505 (WP_275418015.1, 453 aa)
  (S)-4-amino-5-oxopentanoate + tRNA(Glu) + NADP(+) = L-glutamyl-tRNA(Glu) + NADPH + H(+)
- HemL, Glutamate-1-semialdehyde aminotransferase (COG0001; EC 5.4.3.8): OE104_RS02530 (WP_275418018.1, 430 aa), OE104_RS08985 (WP_275416550.1, 452 aa)
  (S)-4-amino-5-oxopentanoate = 5-aminolevulinate
- HemB, Delta-aminolevulinic acid dehydratase (porphobilinogen synthase) (COG0113; EC 4.2.1.24): OE104_RS02525 (WP_275418017.1, 325 aa)
  2 5-aminolevulinate = porphobilinogen + 2 H2O + H(+)
- HemC, Porphobilinogen deaminase (COG0181; EC 2.5.1.61): OE104_RS02515 (WP_275419031.1, 310 aa)
  4 porphobilinogen + H2O = hydroxymethylbilane + 4 NH4(+)
- HemD, Uroporphyrinogen-III synthase (COG1587; EC 4.2.1.75): OE104_RS02520 (WP_275419032.1, 260 aa)
  hydroxymethylbilane = uroporphyrinogen III + H2O
- HemE, Uroporphyrinogen-III decarboxylase (COG0407; EC 4.1.1.37): OE104_RS08640 (WP_275419124.1, 344 aa)
  uroporphyrinogen III + 4 H(+) = coproporphyrinogen III + 4 CO2
- HemN, Coproporphyrinogen III oxidase, SAM-dependent (COG0635; EC 1.3.98.3): OE104_RS00320 (WP_275417645.1, 86 aa), OE104_RS03250 (WP_275418148.1, 378 aa)
  coproporphyrinogen III + 2 S-adenosyl-L-methionine = protoporphyrinogen IX + 2 5'-deoxyadenosine + 2 L-methionine + 2 CO2
- FldA, Protoporphyrinogen IX dehydrogenase (menaquionone) (COG0716; EC 1.3.5.3): OE104_RS00600 (WP_275418994.1, 150 aa), OE104_RS12475 (WP_275417151.1, 150 aa)
  protoporphyrinogen IX + 3 a quinone = protoporphyrin IX + 3 a quinol
- HemY, Protoporphyrinogen IX oxidase (COG1232; EC 1.3.3.4): OE104_RS10660 (WP_275416837.1, 466 aa)
  protoporphyrinogen IX + 3 O2 = protoporphyrin IX + 3 H2O2
- HemH, Protoheme ferro-lyase (ferrochelatase) (COG0276; EC 4.99.1.1): OE104_RS08635 (WP_275419123.1, 312 aa)
Not found in this genome: HemF (COG0408), HemJ (COG1981), CysG2 (COG1648)
